MapMan bin: Coenzyme metabolism > tetrapyrrol biosynthesis > protoporphyrin IX formation > protoporphyrinogen IX oxidase
Species: Anthoceros agrestis
Database: MapMan bin assignment (PLAZA 5.0)
Identifier: 7.12.4.3
Parent bin: Coenzyme metabolism > tetrapyrrol biosynthesis > protoporphyrin IX formation

Genes assigned to this bin (1):
- AagrBONN_evm.TU.Sc2ySwM_368.2775
